Organism: Coprobacillus cateniformis. Proteins placed by automatic annotation (unreviewed entries).

Member: UDP-glucose--hexose-1-phosphate uridylyltransferase (EC 2.7.7.12). Genes: galT (HMPREF9488_02940, E7GDU7)
  alpha-D-galactose 1-phosphate + UDP-alpha-D-glucose = alpha-D-glucose 1-phosphate + UDP-alpha-D-galactose [RHEA:13989]
Member: UDP-glucose 4-epimerase (EC 5.1.3.2). Genes: HMPREF9488_00403 (E7G6L5)
  UDP-alpha-D-glucose = UDP-alpha-D-galactose [RHEA:22168]

Pathway: galactose metabolism (carbohydrate metabolism) in Coprobacillus cateniformis.
